Organism: Drosophila melanogaster
Cofactors: Zinc (II) ion

Subunits:
Protein farnesyltransferase subunit beta (Dmel\CG17565, UniProt Q9VEV7), EC 2.5.1.58. Catalyzes the transfer of a farnesyl moiety from farnesyl diphosphate to a cysteine at the fourth position from the C-terminus of several proteins. The beta subunit is responsible for peptide-binding.
Farnesyl transferase alpha, isoform A (Fnta, UniProt Q9VR31)

Reactions catalysed:
a Protein-cysteine + (2E,6E)-Farnesyl diphosphate => S-Farnesyl protein + Pyrophosphate

Enzyme or complex: Protein farnesyltransferase Complex